CTP biosynthesis via de novo pathway in Thermosphaera aggregans DSM 11486

Class: Pyrimidine metabolism. Proteins placed by automatic annotation (unreviewed entries).

Sub-pathway: CTP from UDP
Step 2 of 2: CTP synthase (glutamine hydrolyzing) (EC 6.3.4.2). Genes: pyrG (Tagg_1164, D5U2T3)
  UTP + L-glutamine + ATP + H2O = CTP + L-glutamate + ADP + phosphate + 2 H(+) [RHEA:26426]
  L-glutamine + H2O = L-glutamate + NH4(+) [RHEA:15889]
  UTP + NH4(+) + ATP = CTP + ADP + phosphate + 2 H(+) [RHEA:16597]
